Organism: Hanstruepera neustonica. Proteins placed by automatic annotation (unreviewed entries).

Sub-pathway: chorismate from D-erythrose 4-phosphate and phosphoenolpyruvate
Step 3 of 7: 3-dehydroquinate dehydratase (EC 4.2.1.10). Genes: aroQ (C1T31_12190, A0A2K1DWE5)
  3-dehydroquinate = 3-dehydroshikimate + H2O [RHEA:21096]
Step 5 of 7: shikimate kinase (EC 2.7.1.71). Genes: aroK (C1T31_07045, A0A2K1DZ27)
  shikimate + ATP = 3-phosphoshikimate + ADP + H(+) [RHEA:13121]
Step 6 of 7: 3-phosphoshikimate 1-carboxyvinyltransferase (EC 2.5.1.19). Genes: aroA (C1T31_06180, A0A2K1E0V6)
  3-phosphoshikimate + phosphoenolpyruvate = 5-O-(1-carboxyvinyl)-3-phosphoshikimate + phosphate [RHEA:21256]
Step 7 of 7: chorismate synthase (EC 4.2.3.5). Genes: aroC (C1T31_08360, A0A2K1DYS7)
  5-O-(1-carboxyvinyl)-3-phosphoshikimate = chorismate + phosphate [RHEA:21020]

Pathway: chorismate biosynthesis (metabolic intermediate biosynthesis) in Hanstruepera neustonica.
